DUMP biosynthesis in Acetivibrio ethanolgignens

Class: Pyrimidine metabolism. Proteins placed by automatic annotation (unreviewed entries).

Sub-pathway: dUMP from dCTP (dUTP route)
Step 2 of 2: dUTP diphosphatase (EC 3.6.1.23). Genes: dut (ASU35_10585, A0A0V8QEL8)
  dUTP + H2O = dUMP + diphosphate + H(+) [RHEA:10248]
